A KEGG organism pathway
Organism: Ornithobacterium rhinotracheale DSM 15997 (Prokaryotes > Bacteria > Bacteroidota > Ornithobacterium)
The steps and any description are KEGG's general ones. This genome's genes are matched to them by orthology.

## Reaction sequence 1
(1) D-Fructose 6-phosphate <=> D-Mannose 6-phosphate. D-Mannose 6-phosphate <=> D-Fructose 6-phosphate (R00772, EC 5.3.1.8). Catalysed by mannose-6-phosphate isomerase: Ornrh_1102.
(2) D-Mannose 6-phosphate <=> D-Mannose 1-phosphate (R01818, EC 5.4.2.8). Catalysed by phosphomannomutase: Ornrh_0371.
(3) D-Mannose 1-phosphate => GDP-mannose. GTP + D-Mannose 1-phosphate <=> Diphosphate + GDP-mannose (R00885, EC 2.7.7.13). Catalysed by mannose-1-phosphate guanylyltransferase: Ornrh_0940.

## Further reactions
- D-Fructose 6-phosphate => D-Fructose 1,6-bisphosphate. ATP + D-Fructose 6-phosphate <=> ADP + D-Fructose 1,6-bisphosphate (R00756, EC 2.7.1.11). Catalysed by 6-phosphofructokinase 1: Ornrh_0193.
- D-Fructose 1,6-bisphosphate => D-Fructose 6-phosphate. D-Fructose 1,6-bisphosphate + H2O <=> D-Fructose 6-phosphate + Orthophosphate (R00762, EC 3.1.3.11). Catalysed by fructose-1,6-bisphosphatase I: Ornrh_0753.
- D-Fructose 1,6-bisphosphate <=> D-Glyceraldehyde 3-phosphate. D-Fructose 1,6-bisphosphate <=> Glycerone phosphate + D-Glyceraldehyde 3-phosphate (R01068, EC 4.1.2.13). Catalysed by fructose-bisphosphate aldolase, class II: Ornrh_1166.
- D-Glyceraldehyde 3-phosphate <=> Glycerone phosphate (R01015, EC 5.3.1.1). Catalysed by triosephosphate isomerase (TIM): Ornrh_1482.
- D-Fructose 1-phosphate <=> Glycerone phosphate + D-Glyceraldehyde (R02568, EC 4.1.2.13). Catalysed by fructose-bisphosphate aldolase, class II: Ornrh_1166.
- D-Allose 6-phosphate <=> D-Allulose 6-phosphate (R09030, EC 5.3.1.6). Catalysed by ribose 5-phosphate isomerase B: Ornrh_0947.

The pathway described above: Fructose and mannose metabolism - Ornithobacterium rhinotracheale DSM 15997
KEGG pathway orh00051
Class: Metabolism > Carbohydrate metabolism

## Modules complete in this genome
- GDP-Man biosynthesis, Fru-6P => GDP-Man (M01000)
